Organism: Buchnera aphidicola (Thelaxes californica). Proteins placed by automatic annotation (unreviewed entries).

Sub-pathway: 2-hydroxy-3-oxobutyl phosphate from D-ribulose 5-phosphate
Step 1 of 1: 3,4-dihydroxy-2-butanone-4-phosphate synthase (EC 4.1.99.12). Genes: ribB (D9V80_00265, A0A4D6Y9D7)
  D-ribulose 5-phosphate = (2S)-2-hydroxy-3-oxobutyl phosphate + formate + H(+) [RHEA:18457]

Sub-pathway: 5-amino-6-(D-ribitylamino)uracil from GTP
Step 1 of 4: GTP cyclohydrolase II (EC 3.5.4.25). Genes: ribA (D9V80_01040, A0A4D6YL96)
  GTP + 4 H2O = 2,5-diamino-6-hydroxy-4-(5-phosphoribosylamino)-pyrimidine + formate + 2 phosphate + 3 H(+) [RHEA:23704]
Step 2 of 4: diaminohydroxyphosphoribosylaminopyrimidine deaminase (EC 3.5.4.26); 5-amino-6-(5-phosphoribosylamino)uracil reductase (EC 1.1.1.193). Genes: ribD (D9V80_01795, A0A4D6YA37)
  2,5-diamino-6-hydroxy-4-(5-phosphoribosylamino)-pyrimidine + H2O + H(+) = 5-amino-6-(5-phospho-D-ribosylamino)uracil + NH4(+) [RHEA:21868]
  5-amino-6-(5-phospho-D-ribitylamino)uracil + NADP(+) = 5-amino-6-(5-phospho-D-ribosylamino)uracil + NADPH + H(+) [RHEA:17845]

Sub-pathway: riboflavin from 2-hydroxy-3-oxobutyl phosphate and 5-amino-6-(D-ribitylamino)uracil
Step 1 of 2: 6,7-dimethyl-8-ribityllumazine synthase (EC 2.5.1.78). Genes: ribH (D9V80_01790, A0A4D6YP36)
  (2S)-2-hydroxy-3-oxobutyl phosphate + 5-amino-6-(D-ribitylamino)uracil = 6,7-dimethyl-8-(1-D-ribityl)lumazine + phosphate + 2 H2O + H(+) [RHEA:26152]
Step 2 of 2: riboflavin synthase (EC 2.5.1.9). Genes: D9V80_00500 (A0A4D6YLU8)
  2 6,7-dimethyl-8-(1-D-ribityl)lumazine + H(+) = 5-amino-6-(D-ribitylamino)uracil + riboflavin [RHEA:20772]

Pathway: riboflavin biosynthesis (cofactor biosynthesis) in Buchnera aphidicola (Thelaxes californica).
